L-phenylalanine biosynthesis in Pseudomonas pohangensis

Class: Amino-acid biosynthesis. Proteins placed by automatic annotation (unreviewed entries).

Sub-pathway: phenylpyruvate from prephenate
Step 1 of 1: prephenate dehydratase (EC 4.2.1.51); chorismate mutase (EC 5.4.99.5). Genes: SAMN05216296_2138 (A0A1H2G9I7)
  prephenate + H(+) = 3-phenylpyruvate + CO2 + H2O [RHEA:21648]
  chorismate = prephenate [RHEA:13897]
